Selenocompound metabolism - Frederiksenia canicola
KEGG pathway fcl00450
Organism: Frederiksenia canicola (Prokaryotes > Bacteria > other Gammaproteobacteria > Frederiksenia)
Derived from the reference map by orthology, which does not show that the pathway is active here.
Class: Metabolism > Metabolism of other amino acids

Reactions
- Hydrogen selenide => Selenophosphoric acid. ATP + Hydrogen selenide + H2O <=> AMP + Selenophosphoric acid + Orthophosphate (R03595, EC 2.7.9.3). Catalysed by selenide, water dikinase: A4G17_05670.
- L-Seryl-tRNA(Sec) + Selenophosphoric acid => L-Selenocysteinyl-tRNA(Sec). L-Seryl-tRNA(Sec) + Selenophosphoric acid <=> L-Selenocysteinyl-tRNA(Sec) + Orthophosphate (R08219, EC 2.9.1.1). Catalysed by L-seryl-tRNA(Ser) seleniumtransferase: A4G17_02135.
- L-Selenocysteine => L-Selenocystathionine. O-Phosphorylhomoserine + L-Selenocysteine <=> L-Selenocystathionine + Orthophosphate (R04944, EC 2.5.1.48). Catalysed by cystathionine gamma-synthase: A4G17_07155.
- L-Selenocystathionine => Selenohomocysteine. L-Selenocystathionine + H2O <=> Selenohomocysteine + Ammonia + Pyruvate (R04941, EC 4.4.1.13). Catalysed by cysteine-S-conjugate beta-lyase: A4G17_05685.
- Selenohomocysteine => L-Selenomethionine. Selenohomocysteine + 5-Methyltetrahydropteroyltri-L-glutamate <=> L-Selenomethionine + Tetrahydropteroyltri-L-glutamate (R09365, EC 2.1.1.13, 2.1.1.14). Catalysed by 5-methyltetrahydrofolate--homocysteine methyltransferase: A4G17_07815; 5-methyltetrahydropteroyltriglutamate--homocysteine methyltransferase: A4G17_09785.
- L-Selenomethionine => Selenomethionyl-tRNA(Met). ATP + L-Selenomethionine + tRNA(Met) <=> AMP + Diphosphate + Selenomethionyl-tRNA(Met) (R04773, EC 6.1.1.10). Catalysed by methionyl-tRNA synthetase: metG (A4G17_00435).
- L-Selenocysteine => L-Selenocystathionine. O-Succinyl-L-homoserine + L-Selenocysteine <=> L-Selenocystathionine + Succinate (R04946, EC 2.5.1.48). Catalysed by cystathionine gamma-synthase: A4G17_07155.
- Selenite => Hydrogen selenide. Hydrogen selenide + 3 NADP+ + 3 H2O <=> Selenite + 3 NADPH + 5 H+ (R03596, EC 1.8.1.9). Catalysed by thioredoxin reductase (NADPH): A4G17_09555.
- Methylselenic acid => Methaneselenol. 2 NADPH + 2 H+ + Methylselenic acid <=> 2 NADP+ + 2 H2O + Methaneselenol (R09372, EC 1.8.1.9). Catalysed by thioredoxin reductase (NADPH): A4G17_09555.
